L-tryptophan biosynthesis in Chordaria linearis
Subsystem of 16bestgem Chordaria linearis, a genome-scale metabolic model of Chordaria linearis. It holds 5 reactions and 8 genes.

1. Chorismate pyruvate-lyase (amino-accepting)
   chorismate + L-glutamine => H+ + anthranilate + L-glutamate + pyruvate  (cytosol)
   Genes: (C_linearis_contig21_5342_1) or (C_linearis_contig29_7294_1) or (C_linearis_contig114_1582_1)

2. N-(5-Phospho-D-ribosyl)anthranilate:pyrophosphate
   diphosphate + N-(5-phosphoribosyl)-anthranilate <=> anthranilate + 5-phospho-α-D-ribose 1-diphosphate  (cytosol)
   Genes: C_linearis_contig13_2565_1

3. N-(5-Phospho-beta-D-ribosyl)anthranilate ketol-isomerase
   N-(5-phosphoribosyl)-anthranilate => 1-(2-carboxyphenylamino)-1-deoxy-D-ribulose 5-phosphate  (cytosol)
   Genes: (C_linearis_contig21_5342_1) or (C_linearis_contig5_11591_1)

4. 1-(2-Carboxyphenylamino)-1-deoxy-D-ribulose-5-phosphate
   H+ + 1-(2-carboxyphenylamino)-1-deoxy-D-ribulose 5-phosphate => (1S,2R)-1-C-(indol-3-yl)glycerol 3-phosphate + CO2 + H2O  (cytosol)
   Genes: (C_linearis_contig21_5342_1) or (C_linearis_contig3_7692_1) or (C_linearis_contig5_11591_1) or (C_linearis_contig97_17112_1)

5. indole-3-glycerol-phosphate lyase
   (1S,2R)-1-C-(indol-3-yl)glycerol 3-phosphate <=> indole + D-glyceraldehyde 3-phosphate  (cytosol)
   Genes: (C_linearis_contig25_6393_1) or (C_linearis_contig21_5342_1)